Reactions with no subsystem in Saccharomyces cerevisiae S288C (part 9 of 18)
Subsystem of PanModel (Yeast-Species-GEMs, pan), a genome-scale metabolic model of Saccharomyces cerevisiae S288C. It holds 2502 reactions and 2009 genes.

1081. Urea amidohydrolase (r_4790), EC 3.5.1.5
   2 H+ + H2O + urea <-> 2 ammonium + CO2  (cytoplasm)
   Genes: Fusarium_graminearum@Seq_2318

1082. uridine transport (r_1274)
   H+ [extracellular] + uridine [extracellular] -> H+ [cytoplasm] + uridine [cytoplasm]
   Genes: FUI1

1083. UTP transport (r_1275)
   FMN [mitochondrion] + H+ [cytoplasm] + UMP [mitochondrion] + UTP [cytoplasm] -> FMN [cytoplasm] + H+ [mitochondrion] + UMP [cytoplasm] + UTP [mitochondrion]
   Genes: RIM2

1084. UMP transport (r_2089)
   UMP [cytoplasm] <-> UMP [nucleus]

1085. UMP transport (r_4454)
   UMP [extracellular] <-> UMP [cytoplasm]
   Note: NOTES: added after the Biolog update (PR #149); rhea:27926;UMP_P Source

1086. UMP transport (r_4616)
   UMP [cytoplasm] <-> UMP [endoplasmic reticulum]
   Note: NOTES: added after Gapfilling (PR #185); MNXR105127

1087. UDP-N-acetyl-D-glucosamine:dolichyl-phosphate N-acetyl-D-glucosamine phosphotransferase (r_4170), EC 2.7.8.15
   dolichyl phosphate + UDP-N-acetyl-alpha-D-glucosamine <-> N-Acetyl-D-glucosaminyldiphosphodolichol + UMP  (endoplasmic reticulum)
   Genes: ALG7
   Note: NOTES: added after new annotation (PR #142)

1088. UDP-N-acetylglucosamine transferase subunit ALG14 (Asparagine-linked glycosylation protein 14) (r_4159), EC 2.4.1.141
   UDP-N-acetyl-alpha-D-glucosamine + N-Acetyl-D-glucosaminyldiphosphodolichol <-> H+ + UDP + N,N'-Chitobiosyldiphosphodolichol  (endoplasmic reticulum)
   Genes: ALG14 and ALG13
   Note: NOTES: added after new annotation (PR #142)

1089. UTP/UMP antiport (r_1276)
   2 H+ [cytoplasm] + UMP [mitochondrion] + UTP [cytoplasm] -> 2 H+ [mitochondrion] + UMP [cytoplasm] + UTP [mitochondrion]
   Genes: RIM2

1090. water diffusion (r_1277)
   H2O [extracellular] <-> H2O [cytoplasm]
   Genes: AQY2 or AQY1

1091. zymosterol transport (r_1278)
   zymosterol [extracellular] <-> zymosterol [cell envelope]
   Genes: PDR10

1092. trehalose transporter (r_2079)
   H+ [cytoplasm] + trehalose [cytoplasm] <-> H+ [extracellular] + trehalose [extracellular]
   Genes: MAL11

1093. 1-phosphatidyl-1D-myo-inositol (1-16:0, 2-16:1) [cytoplasm] SLIME rxn (r_3963)
   1-phosphatidyl-1D-myo-inositol (1-16:0, 2-16:1) -> 0.809028 1-phosphatidyl-1D-myo-inositol backbone + 0.256429 C16:0 chain + 0.254413 C16:1 chain  (cytoplasm)
   Note: NOTES: pseudo-reaction part of the SLIMEr formalism (PR #112); units in mg/gDWh

1094. 1-phosphatidyl-1D-myo-inositol (1-16:1, 2-16:1) [cytoplasm] SLIME rxn (r_3964)
   1-phosphatidyl-1D-myo-inositol (1-16:1, 2-16:1) -> 0.807012 1-phosphatidyl-1D-myo-inositol backbone + 0.508826 C16:1 chain  (cytoplasm)
   Note: NOTES: pseudo-reaction part of the SLIMEr formalism (PR #112); units in mg/gDWh

1095. 1-phosphatidyl-1D-myo-inositol (1-18:0, 2-16:1) [cytoplasm] SLIME rxn (r_3965)
   1-phosphatidyl-1D-myo-inositol (1-18:0, 2-16:1) -> 0.837082 1-phosphatidyl-1D-myo-inositol backbone + 0.254413 C16:1 chain + 0.284483 C18:0 chain  (cytoplasm)
   Note: NOTES: pseudo-reaction part of the SLIMEr formalism (PR #112); units in mg/gDWh

1096. 1-phosphatidyl-1D-myo-inositol (1-18:1, 2-16:1) [cytoplasm] SLIME rxn (r_3966)
   1-phosphatidyl-1D-myo-inositol (1-18:1, 2-16:1) -> 0.835066 1-phosphatidyl-1D-myo-inositol backbone + 0.254413 C16:1 chain + 0.282467 C18:1 chain  (cytoplasm)
   Note: NOTES: pseudo-reaction part of the SLIMEr formalism (PR #112); units in mg/gDWh

1097. 1-phosphatidyl-1D-myo-inositol (1-16:0, 2-18:1) [cytoplasm] SLIME rxn (r_3967)
   1-phosphatidyl-1D-myo-inositol (1-16:0, 2-18:1) -> 0.837082 1-phosphatidyl-1D-myo-inositol backbone + 0.256429 C16:0 chain + 0.282467 C18:1 chain  (cytoplasm)
   Note: NOTES: pseudo-reaction part of the SLIMEr formalism (PR #112); units in mg/gDWh

1098. 1-phosphatidyl-1D-myo-inositol (1-16:1, 2-18:1) [cytoplasm] SLIME rxn (r_3968)
   1-phosphatidyl-1D-myo-inositol (1-16:1, 2-18:1) -> 0.835066 1-phosphatidyl-1D-myo-inositol backbone + 0.254413 C16:1 chain + 0.282467 C18:1 chain  (cytoplasm)
   Note: NOTES: pseudo-reaction part of the SLIMEr formalism (PR #112); units in mg/gDWh

1099. 1-phosphatidyl-1D-myo-inositol (1-18:0, 2-18:1) [cytoplasm] SLIME rxn (r_3969)
   1-phosphatidyl-1D-myo-inositol (1-18:0, 2-18:1) -> 0.865136 1-phosphatidyl-1D-myo-inositol backbone + 0.284483 C18:0 chain + 0.282467 C18:1 chain  (cytoplasm)
   Note: NOTES: pseudo-reaction part of the SLIMEr formalism (PR #112); units in mg/gDWh

1100. 1-phosphatidyl-1D-myo-inositol (1-18:1, 2-18:1) [cytoplasm] SLIME rxn (r_3970)
   1-phosphatidyl-1D-myo-inositol (1-18:1, 2-18:1) -> 0.86312 1-phosphatidyl-1D-myo-inositol backbone + 0.564934 C18:1 chain  (cytoplasm)
   Note: NOTES: pseudo-reaction part of the SLIMEr formalism (PR #112); units in mg/gDWh

1101. ergosteryl palmitoleate [endoplasmic reticulum membrane] SLIME rxn (r_3971)
   ergosteryl palmitoleate [endoplasmic reticulum membrane] -> 0.633054 ergosterol ester backbone [endoplasmic reticulum membrane] + 0.254413 C16:1 chain [cytoplasm]
   Note: NOTES: pseudo-reaction part of the SLIMEr formalism (PR #112); units in mg/gDWh

1102. ergosterol ester transport, ER membrane-cytoplasm (r_3973)
   ergosterol ester backbone [endoplasmic reticulum membrane] <-> ergosterol ester backbone [cytoplasm]
   Note: NOTES: pseudo-reaction part of the SLIMEr formalism (PR #112); units in mg/gDWh

1103. ergosteryl oleate [endoplasmic reticulum membrane] SLIME rxn (r_3972)
   ergosteryl oleate [endoplasmic reticulum membrane] -> 0.661108 ergosterol ester backbone [endoplasmic reticulum membrane] + 0.282467 C18:1 chain [cytoplasm]
   Note: NOTES: pseudo-reaction part of the SLIMEr formalism (PR #112); units in mg/gDWh

1104. phosphatidyl-L-serine (1-16:0, 2-16:1) [endoplasmic reticulum membrane] SLIME rxn (r_3979)
   phosphatidyl-L-serine (1-16:0, 2-16:1) [endoplasmic reticulum membrane] -> 0.733964 phosphatidyl-L-serine backbone [endoplasmic reticulum membrane] + 0.256429 C16:0 chain [cytoplasm] + 0.254413 C16:1 chain [cytoplasm]
   Note: NOTES: pseudo-reaction part of the SLIMEr formalism (PR #112); units in mg/gDWh

1105. phosphatidyl-L-serine transport, ER membrane-cytoplasm (r_3987)
   phosphatidyl-L-serine backbone [endoplasmic reticulum membrane] <-> phosphatidyl-L-serine backbone [cytoplasm]
   Note: NOTES: pseudo-reaction part of the SLIMEr formalism (PR #112); units in mg/gDWh

1106. phosphatidyl-L-serine (1-16:1, 2-16:1) [endoplasmic reticulum membrane] SLIME rxn (r_3980)
   phosphatidyl-L-serine (1-16:1, 2-16:1) [endoplasmic reticulum membrane] -> 0.731948 phosphatidyl-L-serine backbone [endoplasmic reticulum membrane] + 0.508826 C16:1 chain [cytoplasm]
   Note: NOTES: pseudo-reaction part of the SLIMEr formalism (PR #112); units in mg/gDWh

1107. phosphatidyl-L-serine (1-18:0, 2-16:1) [endoplasmic reticulum membrane] SLIME rxn (r_3981)
   phosphatidyl-L-serine (1-18:0, 2-16:1) [endoplasmic reticulum membrane] -> 0.762018 phosphatidyl-L-serine backbone [endoplasmic reticulum membrane] + 0.254413 C16:1 chain [cytoplasm] + 0.284483 C18:0 chain [cytoplasm]
   Note: NOTES: pseudo-reaction part of the SLIMEr formalism (PR #112); units in mg/gDWh

1108. phosphatidyl-L-serine (1-18:1, 2-16:1) [endoplasmic reticulum membrane] SLIME rxn (r_3982)
   phosphatidyl-L-serine (1-18:1, 2-16:1) [endoplasmic reticulum membrane] -> 0.760002 phosphatidyl-L-serine backbone [endoplasmic reticulum membrane] + 0.254413 C16:1 chain [cytoplasm] + 0.282467 C18:1 chain [cytoplasm]
   Note: NOTES: pseudo-reaction part of the SLIMEr formalism (PR #112); units in mg/gDWh

1109. phosphatidyl-L-serine (1-16:0, 2-18:1) [endoplasmic reticulum membrane] SLIME rxn (r_3983)
   phosphatidyl-L-serine (1-16:0, 2-18:1) [endoplasmic reticulum membrane] -> 0.762018 phosphatidyl-L-serine backbone [endoplasmic reticulum membrane] + 0.256429 C16:0 chain [cytoplasm] + 0.282467 C18:1 chain [cytoplasm]
   Note: NOTES: pseudo-reaction part of the SLIMEr formalism (PR #112); units in mg/gDWh

1110. phosphatidyl-L-serine (1-16:1, 2-18:1) [endoplasmic reticulum membrane] SLIME rxn (r_3984)
   phosphatidyl-L-serine (1-16:1, 2-18:1) [endoplasmic reticulum membrane] -> 0.760002 phosphatidyl-L-serine backbone [endoplasmic reticulum membrane] + 0.254413 C16:1 chain [cytoplasm] + 0.282467 C18:1 chain [cytoplasm]
   Note: NOTES: pseudo-reaction part of the SLIMEr formalism (PR #112); units in mg/gDWh

1111. phosphatidyl-L-serine (1-18:0, 2-18:1) [endoplasmic reticulum membrane] SLIME rxn (r_3985)
   phosphatidyl-L-serine (1-18:0, 2-18:1) [endoplasmic reticulum membrane] -> 0.790072 phosphatidyl-L-serine backbone [endoplasmic reticulum membrane] + 0.284483 C18:0 chain [cytoplasm] + 0.282467 C18:1 chain [cytoplasm]
   Note: NOTES: pseudo-reaction part of the SLIMEr formalism (PR #112); units in mg/gDWh

1112. phosphatidyl-L-serine (1-18:1, 2-18:1) [endoplasmic reticulum membrane] SLIME rxn (r_3986)
   phosphatidyl-L-serine (1-18:1, 2-18:1) [endoplasmic reticulum membrane] -> 0.788056 phosphatidyl-L-serine backbone [endoplasmic reticulum membrane] + 0.564934 C18:1 chain [cytoplasm]
   Note: NOTES: pseudo-reaction part of the SLIMEr formalism (PR #112); units in mg/gDWh

1113. phosphatidylcholine (1-16:0, 2-16:1) [endoplasmic reticulum membrane] SLIME rxn (r_3988)
   phosphatidylcholine (1-16:0, 2-16:1) [endoplasmic reticulum membrane] -> 0.732035 phosphatidylcholine backbone [endoplasmic reticulum membrane] + 0.256429 C16:0 chain [cytoplasm] + 0.254413 C16:1 chain [cytoplasm]
   Note: NOTES: pseudo-reaction part of the SLIMEr formalism (PR #112); units in mg/gDWh

1114. phosphatidylcholine transport, ER membrane-cytoplasm (r_3996)
   phosphatidylcholine backbone [endoplasmic reticulum membrane] <-> phosphatidylcholine backbone [cytoplasm]
   Note: NOTES: pseudo-reaction part of the SLIMEr formalism (PR #112); units in mg/gDWh

1115. phosphatidylcholine (1-16:1, 2-16:1) [endoplasmic reticulum membrane] SLIME rxn (r_3989)
   phosphatidylcholine (1-16:1, 2-16:1) [endoplasmic reticulum membrane] -> 0.730019 phosphatidylcholine backbone [endoplasmic reticulum membrane] + 0.508826 C16:1 chain [cytoplasm]
   Note: NOTES: pseudo-reaction part of the SLIMEr formalism (PR #112); units in mg/gDWh

1116. phosphatidylcholine (1-18:0, 2-16:1) [endoplasmic reticulum membrane] SLIME rxn (r_3990)
   phosphatidylcholine (1-18:0, 2-16:1) [endoplasmic reticulum membrane] -> 0.744089 phosphatidylcholine backbone [endoplasmic reticulum membrane] + 0.254413 C16:1 chain [cytoplasm] + 0.284483 C18:0 chain [cytoplasm]
   Note: NOTES: pseudo-reaction part of the SLIMEr formalism (PR #112); units in mg/gDWh

1117. phosphatidylcholine (1-18:1, 2-16:1) [endoplasmic reticulum membrane] SLIME rxn (r_3991)
   phosphatidylcholine (1-18:1, 2-16:1) [endoplasmic reticulum membrane] -> 0.742074 phosphatidylcholine backbone [endoplasmic reticulum membrane] + 0.254413 C16:1 chain [cytoplasm] + 0.282467 C18:1 chain [cytoplasm]
   Note: NOTES: pseudo-reaction part of the SLIMEr formalism (PR #112); units in mg/gDWh

1118. phosphatidylcholine (1-16:0, 2-18:1) [endoplasmic reticulum membrane] SLIME rxn (r_3992)
   phosphatidylcholine (1-16:0, 2-18:1) [endoplasmic reticulum membrane] -> 0.760089 phosphatidylcholine backbone [endoplasmic reticulum membrane] + 0.256429 C16:0 chain [cytoplasm] + 0.282467 C18:1 chain [cytoplasm]
   Note: NOTES: pseudo-reaction part of the SLIMEr formalism (PR #112); units in mg/gDWh

1119. phosphatidylcholine (1-16:1, 2-18:1) [endoplasmic reticulum membrane] SLIME rxn (r_3993)
   phosphatidylcholine (1-16:1, 2-18:1) [endoplasmic reticulum membrane] -> 0.758073 phosphatidylcholine backbone [endoplasmic reticulum membrane] + 0.254413 C16:1 chain [cytoplasm] + 0.282467 C18:1 chain [cytoplasm]
   Note: NOTES: pseudo-reaction part of the SLIMEr formalism (PR #112); units in mg/gDWh

1120. phosphatidylcholine (1-18:0, 2-18:1) [endoplasmic reticulum membrane] SLIME rxn (r_3994)
   phosphatidylcholine (1-18:0, 2-18:1) [endoplasmic reticulum membrane] -> 0.772143 phosphatidylcholine backbone [endoplasmic reticulum membrane] + 0.284483 C18:0 chain [cytoplasm] + 0.282467 C18:1 chain [cytoplasm]
   Note: NOTES: pseudo-reaction part of the SLIMEr formalism (PR #112); units in mg/gDWh

1121. phosphatidylcholine (1-18:1, 2-18:1) [endoplasmic reticulum membrane] SLIME rxn (r_3995)
   phosphatidylcholine (1-18:1, 2-18:1) [endoplasmic reticulum membrane] -> 0.770127 phosphatidylcholine backbone [endoplasmic reticulum membrane] + 0.564934 C18:1 chain [cytoplasm]
   Note: NOTES: pseudo-reaction part of the SLIMEr formalism (PR #112); units in mg/gDWh

1122. triglyceride (1-16:0, 2-16:1, 3-16:0) [endoplasmic reticulum membrane] SLIME rxn (r_4006)
   triglyceride (1-16:0, 2-16:1, 3-16:0) [endoplasmic reticulum membrane] -> 0.80532 triglyceride backbone [endoplasmic reticulum membrane] + 0.512858 C16:0 chain [cytoplasm] + 0.254413 C16:1 chain [cytoplasm]
   Note: NOTES: pseudo-reaction part of the SLIMEr formalism (PR #112); units in mg/gDWh

1123. triglyceride transport, ER membrane-cytoplasm (r_4038)
   triglyceride backbone [endoplasmic reticulum membrane] <-> triglyceride backbone [cytoplasm]
   Note: NOTES: pseudo-reaction part of the SLIMEr formalism (PR #112); units in mg/gDWh

1124. triglyceride (1-16:0, 2-18:1, 3-16:0) [endoplasmic reticulum membrane] SLIME rxn (r_4007)
   triglyceride (1-16:0, 2-18:1, 3-16:0) [endoplasmic reticulum membrane] -> 0.833373 triglyceride backbone [endoplasmic reticulum membrane] + 0.512858 C16:0 chain [cytoplasm] + 0.282467 C18:1 chain [cytoplasm]
   Note: NOTES: pseudo-reaction part of the SLIMEr formalism (PR #112); units in mg/gDWh

1125. triglyceride (1-16:1, 2-16:1, 3-16:0) [endoplasmic reticulum membrane] SLIME rxn (r_4008)
   triglyceride (1-16:1, 2-16:1, 3-16:0) [endoplasmic reticulum membrane] -> 0.803304 triglyceride backbone [endoplasmic reticulum membrane] + 0.256429 C16:0 chain [cytoplasm] + 0.508826 C16:1 chain [cytoplasm]
   Note: NOTES: pseudo-reaction part of the SLIMEr formalism (PR #112); units in mg/gDWh

1126. triglyceride (1-16:1, 2-18:1, 3-16:0) [endoplasmic reticulum membrane] SLIME rxn (r_4009)
   triglyceride (1-16:1, 2-18:1, 3-16:0) [endoplasmic reticulum membrane] -> 0.831358 triglyceride backbone [endoplasmic reticulum membrane] + 0.256429 C16:0 chain [cytoplasm] + 0.254413 C16:1 chain [cytoplasm] + 0.282467 C18:1 chain [cytoplasm]
   Note: NOTES: pseudo-reaction part of the SLIMEr formalism (PR #112); units in mg/gDWh

1127. triglyceride (1-18:0, 2-16:1, 3-16:0) [endoplasmic reticulum membrane] SLIME rxn (r_4010)
   triglyceride (1-18:0, 2-16:1, 3-16:0) [endoplasmic reticulum membrane] -> 0.833373 triglyceride backbone [endoplasmic reticulum membrane] + 0.256429 C16:0 chain [cytoplasm] + 0.254413 C16:1 chain [cytoplasm] + 0.284483 C18:0 chain [cytoplasm]
   Note: NOTES: pseudo-reaction part of the SLIMEr formalism (PR #112); units in mg/gDWh

1128. triglyceride (1-18:0, 2-18:1, 3-16:0) [endoplasmic reticulum membrane] SLIME rxn (r_4011)
   triglyceride (1-18:0, 2-18:1, 3-16:0) [endoplasmic reticulum membrane] -> 0.861427 triglyceride backbone [endoplasmic reticulum membrane] + 0.256429 C16:0 chain [cytoplasm] + 0.284483 C18:0 chain [cytoplasm] + 0.282467 C18:1 chain [cytoplasm]
   Note: NOTES: pseudo-reaction part of the SLIMEr formalism (PR #112); units in mg/gDWh

1129. triglyceride (1-18:1, 2-16:1, 3-16:0) [endoplasmic reticulum membrane] SLIME rxn (r_4012)
   triglyceride (1-18:1, 2-16:1, 3-16:0) [endoplasmic reticulum membrane] -> 0.831358 triglyceride backbone [endoplasmic reticulum membrane] + 0.256429 C16:0 chain [cytoplasm] + 0.254413 C16:1 chain [cytoplasm] + 0.282467 C18:1 chain [cytoplasm]
   Note: NOTES: pseudo-reaction part of the SLIMEr formalism (PR #112); units in mg/gDWh

1130. triglyceride (1-18:1, 2-18:1, 3-16:0) [endoplasmic reticulum membrane] SLIME rxn (r_4013)
   triglyceride (1-18:1, 2-18:1, 3-16:0) [endoplasmic reticulum membrane] -> 0.859411 triglyceride backbone [endoplasmic reticulum membrane] + 0.256429 C16:0 chain [cytoplasm] + 0.564934 C18:1 chain [cytoplasm]
   Note: NOTES: pseudo-reaction part of the SLIMEr formalism (PR #112); units in mg/gDWh

1131. triglyceride (1-16:0, 2-16:1, 3-16:1) [endoplasmic reticulum membrane] SLIME rxn (r_4014)
   triglyceride (1-16:0, 2-16:1, 3-16:1) [endoplasmic reticulum membrane] -> 0.803304 triglyceride backbone [endoplasmic reticulum membrane] + 0.256429 C16:0 chain [cytoplasm] + 0.508826 C16:1 chain [cytoplasm]
   Note: NOTES: pseudo-reaction part of the SLIMEr formalism (PR #112); units in mg/gDWh

1132. triglyceride (1-16:0, 2-18:1, 3-16:1) [endoplasmic reticulum membrane] SLIME rxn (r_4015)
   triglyceride (1-16:0, 2-18:1, 3-16:1) [endoplasmic reticulum membrane] -> 0.831358 triglyceride backbone [endoplasmic reticulum membrane] + 0.256429 C16:0 chain [cytoplasm] + 0.254413 C16:1 chain [cytoplasm] + 0.282467 C18:1 chain [cytoplasm]
   Note: NOTES: pseudo-reaction part of the SLIMEr formalism (PR #112); units in mg/gDWh

1133. triglyceride (1-16:1, 2-16:1, 3-16:1) [endoplasmic reticulum membrane] SLIME rxn (r_4016)
   triglyceride (1-16:1, 2-16:1, 3-16:1) [endoplasmic reticulum membrane] -> 0.801288 triglyceride backbone [endoplasmic reticulum membrane] + 0.763239 C16:1 chain [cytoplasm]
   Note: NOTES: pseudo-reaction part of the SLIMEr formalism (PR #112); units in mg/gDWh

1134. triglyceride (1-16:1, 2-18:1, 3-16:1) [endoplasmic reticulum membrane] SLIME rxn (r_4017)
   triglyceride (1-16:1, 2-18:1, 3-16:1) [endoplasmic reticulum membrane] -> 0.829342 triglyceride backbone [endoplasmic reticulum membrane] + 0.508826 C16:1 chain [cytoplasm] + 0.282467 C18:1 chain [cytoplasm]
   Note: NOTES: pseudo-reaction part of the SLIMEr formalism (PR #112); units in mg/gDWh

1135. triglyceride (1-18:0, 2-16:1, 3-16:1) [endoplasmic reticulum membrane] SLIME rxn (r_4018)
   triglyceride (1-18:0, 2-16:1, 3-16:1) [endoplasmic reticulum membrane] -> 0.831358 triglyceride backbone [endoplasmic reticulum membrane] + 0.508826 C16:1 chain [cytoplasm] + 0.284483 C18:0 chain [cytoplasm]
   Note: NOTES: pseudo-reaction part of the SLIMEr formalism (PR #112); units in mg/gDWh

1136. triglyceride (1-18:0, 2-18:1, 3-16:1) [endoplasmic reticulum membrane] SLIME rxn (r_4019)
   triglyceride (1-18:0, 2-18:1, 3-16:1) [endoplasmic reticulum membrane] -> 0.859411 triglyceride backbone [endoplasmic reticulum membrane] + 0.254413 C16:1 chain [cytoplasm] + 0.284483 C18:0 chain [cytoplasm] + 0.282467 C18:1 chain [cytoplasm]
   Note: NOTES: pseudo-reaction part of the SLIMEr formalism (PR #112); units in mg/gDWh

1137. triglyceride (1-18:1, 2-16:1, 3-16:1) [endoplasmic reticulum membrane] SLIME rxn (r_4020)
   triglyceride (1-18:1, 2-16:1, 3-16:1) [endoplasmic reticulum membrane] -> 0.829342 triglyceride backbone [endoplasmic reticulum membrane] + 0.508826 C16:1 chain [cytoplasm] + 0.282467 C18:1 chain [cytoplasm]
   Note: NOTES: pseudo-reaction part of the SLIMEr formalism (PR #112); units in mg/gDWh

1138. triglyceride (1-18:1, 2-18:1, 3-16:1) [endoplasmic reticulum membrane] SLIME rxn (r_4021)
   triglyceride (1-18:1, 2-18:1, 3-16:1) [endoplasmic reticulum membrane] -> 0.857395 triglyceride backbone [endoplasmic reticulum membrane] + 0.254413 C16:1 chain [cytoplasm] + 0.564934 C18:1 chain [cytoplasm]
   Note: NOTES: pseudo-reaction part of the SLIMEr formalism (PR #112); units in mg/gDWh

1139. triglyceride (1-16:0, 2-16:1, 3-18:0) [endoplasmic reticulum membrane] SLIME rxn (r_4022)
   triglyceride (1-16:0, 2-16:1, 3-18:0) [endoplasmic reticulum membrane] -> 0.833373 triglyceride backbone [endoplasmic reticulum membrane] + 0.256429 C16:0 chain [cytoplasm] + 0.254413 C16:1 chain [cytoplasm] + 0.284483 C18:0 chain [cytoplasm]
   Note: NOTES: pseudo-reaction part of the SLIMEr formalism (PR #112); units in mg/gDWh

1140. triglyceride (1-16:0, 2-18:1, 3-18:0) [endoplasmic reticulum membrane] SLIME rxn (r_4023)
   triglyceride (1-16:0, 2-18:1, 3-18:0) [endoplasmic reticulum membrane] -> 0.861427 triglyceride backbone [endoplasmic reticulum membrane] + 0.256429 C16:0 chain [cytoplasm] + 0.284483 C18:0 chain [cytoplasm] + 0.282467 C18:1 chain [cytoplasm]
   Note: NOTES: pseudo-reaction part of the SLIMEr formalism (PR #112); units in mg/gDWh

1141. triglyceride (1-16:1, 2-16:1, 3-18:0) [endoplasmic reticulum membrane] SLIME rxn (r_4024)
   triglyceride (1-16:1, 2-16:1, 3-18:0) [endoplasmic reticulum membrane] -> 0.831358 triglyceride backbone [endoplasmic reticulum membrane] + 0.508826 C16:1 chain [cytoplasm] + 0.284483 C18:0 chain [cytoplasm]
   Note: NOTES: pseudo-reaction part of the SLIMEr formalism (PR #112); units in mg/gDWh

1142. triglyceride (1-16:1, 2-18:1, 3-18:0) [endoplasmic reticulum membrane] SLIME rxn (r_4025)
   triglyceride (1-16:1, 2-18:1, 3-18:0) [endoplasmic reticulum membrane] -> 0.859411 triglyceride backbone [endoplasmic reticulum membrane] + 0.254413 C16:1 chain [cytoplasm] + 0.284483 C18:0 chain [cytoplasm] + 0.282467 C18:1 chain [cytoplasm]
   Note: NOTES: pseudo-reaction part of the SLIMEr formalism (PR #112); units in mg/gDWh

1143. triglyceride (1-18:0, 2-16:1, 3-18:0) [endoplasmic reticulum membrane] SLIME rxn (r_4026)
   triglyceride (1-18:0, 2-16:1, 3-18:0) [endoplasmic reticulum membrane] -> 0.861427 triglyceride backbone [endoplasmic reticulum membrane] + 0.254413 C16:1 chain [cytoplasm] + 0.568965 C18:0 chain [cytoplasm]
   Note: NOTES: pseudo-reaction part of the SLIMEr formalism (PR #112); units in mg/gDWh

1144. triglyceride (1-18:0, 2-18:1, 3-18:0) [endoplasmic reticulum membrane] SLIME rxn (r_4027)
   triglyceride (1-18:0, 2-18:1, 3-18:0) [endoplasmic reticulum membrane] -> 0.889481 triglyceride backbone [endoplasmic reticulum membrane] + 0.568965 C18:0 chain [cytoplasm] + 0.282467 C18:1 chain [cytoplasm]
   Note: NOTES: pseudo-reaction part of the SLIMEr formalism (PR #112); units in mg/gDWh

1145. triglyceride (1-18:1, 2-16:1, 3-18:0) [endoplasmic reticulum membrane] SLIME rxn (r_4028)
   triglyceride (1-18:1, 2-16:1, 3-18:0) [endoplasmic reticulum membrane] -> 0.859411 triglyceride backbone [endoplasmic reticulum membrane] + 0.254413 C16:1 chain [cytoplasm] + 0.284483 C18:0 chain [cytoplasm] + 0.282467 C18:1 chain [cytoplasm]
   Note: NOTES: pseudo-reaction part of the SLIMEr formalism (PR #112); units in mg/gDWh

1146. triglyceride (1-18:1, 2-18:1, 3-18:0) [endoplasmic reticulum membrane] SLIME rxn (r_4029)
   triglyceride (1-18:1, 2-18:1, 3-18:0) [endoplasmic reticulum membrane] -> 0.887465 triglyceride backbone [endoplasmic reticulum membrane] + 0.284483 C18:0 chain [cytoplasm] + 0.564934 C18:1 chain [cytoplasm]
   Note: NOTES: pseudo-reaction part of the SLIMEr formalism (PR #112); units in mg/gDWh

1147. triglyceride (1-16:0, 2-16:1, 3-18:1) [endoplasmic reticulum membrane] SLIME rxn (r_4030)
   triglyceride (1-16:0, 2-16:1, 3-18:1) [endoplasmic reticulum membrane] -> 0.831358 triglyceride backbone [endoplasmic reticulum membrane] + 0.256429 C16:0 chain [cytoplasm] + 0.254413 C16:1 chain [cytoplasm] + 0.282467 C18:1 chain [cytoplasm]
   Note: NOTES: pseudo-reaction part of the SLIMEr formalism (PR #112); units in mg/gDWh

1148. triglyceride (1-16:0, 2-18:1, 3-18:1) [endoplasmic reticulum membrane] SLIME rxn (r_4031)
   triglyceride (1-16:0, 2-18:1, 3-18:1) [endoplasmic reticulum membrane] -> 0.859411 triglyceride backbone [endoplasmic reticulum membrane] + 0.256429 C16:0 chain [cytoplasm] + 0.564934 C18:1 chain [cytoplasm]
   Note: NOTES: pseudo-reaction part of the SLIMEr formalism (PR #112); units in mg/gDWh

1149. triglyceride (1-16:1, 2-16:1, 3-18:1) [endoplasmic reticulum membrane] SLIME rxn (r_4032)
   triglyceride (1-16:1, 2-16:1, 3-18:1) [endoplasmic reticulum membrane] -> 0.829342 triglyceride backbone [endoplasmic reticulum membrane] + 0.508826 C16:1 chain [cytoplasm] + 0.282467 C18:1 chain [cytoplasm]
   Note: NOTES: pseudo-reaction part of the SLIMEr formalism (PR #112); units in mg/gDWh

1150. triglyceride (1-16:1, 2-18:1, 3-18:1) [endoplasmic reticulum membrane] SLIME rxn (r_4033)
   triglyceride (1-16:1, 2-18:1, 3-18:1) [endoplasmic reticulum membrane] -> 0.857395 triglyceride backbone [endoplasmic reticulum membrane] + 0.254413 C16:1 chain [cytoplasm] + 0.564934 C18:1 chain [cytoplasm]
   Note: NOTES: pseudo-reaction part of the SLIMEr formalism (PR #112); units in mg/gDWh

1151. triglyceride (1-18:0, 2-16:1, 3-18:1) [endoplasmic reticulum membrane] SLIME rxn (r_4034)
   triglyceride (1-18:0, 2-16:1, 3-18:1) [endoplasmic reticulum membrane] -> 0.859411 triglyceride backbone [endoplasmic reticulum membrane] + 0.254413 C16:1 chain [cytoplasm] + 0.284483 C18:0 chain [cytoplasm] + 0.282467 C18:1 chain [cytoplasm]
   Note: NOTES: pseudo-reaction part of the SLIMEr formalism (PR #112); units in mg/gDWh

1152. triglyceride (1-18:0, 2-18:1, 3-18:1) [endoplasmic reticulum membrane] SLIME rxn (r_4035)
   triglyceride (1-18:0, 2-18:1, 3-18:1) [endoplasmic reticulum membrane] -> 0.887465 triglyceride backbone [endoplasmic reticulum membrane] + 0.284483 C18:0 chain [cytoplasm] + 0.564934 C18:1 chain [cytoplasm]
   Note: NOTES: pseudo-reaction part of the SLIMEr formalism (PR #112); units in mg/gDWh

1153. triglyceride (1-18:1, 2-16:1, 3-18:1) [endoplasmic reticulum membrane] SLIME rxn (r_4036)
   triglyceride (1-18:1, 2-16:1, 3-18:1) [endoplasmic reticulum membrane] -> 0.857395 triglyceride backbone [endoplasmic reticulum membrane] + 0.254413 C16:1 chain [cytoplasm] + 0.564934 C18:1 chain [cytoplasm]
   Note: NOTES: pseudo-reaction part of the SLIMEr formalism (PR #112); units in mg/gDWh

1154. triglyceride (1-18:1, 2-18:1, 3-18:1) [endoplasmic reticulum membrane] SLIME rxn (r_4037)
   triglyceride (1-18:1, 2-18:1, 3-18:1) [endoplasmic reticulum membrane] -> 0.885449 triglyceride backbone [endoplasmic reticulum membrane] + 0.8474 C18:1 chain [cytoplasm]
   Note: NOTES: pseudo-reaction part of the SLIMEr formalism (PR #112); units in mg/gDWh

1155. (1->3)-beta-D-glucan transport (r_1543)
   (1->3)-beta-D-glucan [cell envelope] <-> (1->3)-beta-D-glucan [cytoplasm]

1156. 1D-myo-inositol 1-phosphate transport (r_1562)
   1D-myo-inositol 1-phosphate [endoplasmic reticulum] <-> 1D-myo-inositol 1-phosphate [cytoplasm]

1157. 2-dehydro-3-deoxy-D-arabino-heptonate7-phohsphate transport (r_1567)
   7-phospho-2-dehydro-3-deoxy-D-arabino-heptonic acid [cytoplasm] <-> 7-phospho-2-dehydro-3-deoxy-D-arabino-heptonic acid [mitochondrion]

1158. 2-dehydropantoate transport (r_1568)
   2-dehydropantoate [cytoplasm] <-> 2-dehydropantoate [mitochondrion]

1159. 2-isopropylmalate transport (r_1573)
   2-isopropylmalate [cytoplasm] <-> 2-isopropylmalate [extracellular]

1160. 2-isopropylmalate transport (r_1574)
   2-isopropylmalate [cytoplasm] <-> 2-isopropylmalate [mitochondrion]
   Genes: OAC1

1161. 2-methyl-1-butanol transport (r_1575)
   2-methylbutanol [cytoplasm] <-> 2-methylbutanol [extracellular]

1162. 2-methyl-1-butanol transport (r_1576)
   2-methylbutanol [cytoplasm] <-> 2-methylbutanol [mitochondrion]

1163. 2-methylbutanal transport (r_1578)
   2-methylbutanal [cytoplasm] <-> 2-methylbutanal [extracellular]

1164. 2-methylbutanal transport (r_1579)
   2-methylbutanal [cytoplasm] <-> 2-methylbutanal [mitochondrion]

1165. 2-methylpropanal transport (r_1582)
   isobutyraldehyde [cytoplasm] <-> isobutyraldehyde [extracellular]

1166. 2-methylpropanal transport (r_1583)
   isobutyraldehyde [cytoplasm] <-> isobutyraldehyde [mitochondrion]

1167. 2-phenylethanol transport (r_1590)
   2-phenylethanol [extracellular] <-> 2-phenylethanol [cytoplasm]

1168. 2-phenylethanol transport (r_1591)
   2-phenylethanol [mitochondrion] <-> 2-phenylethanol [cytoplasm]

1169. 3-carboxy-4-methyl-2-oxopentanoate transport (r_1595)
   (2S)-2-isopropyl-3-oxosuccinate [cytoplasm] <-> (2S)-2-isopropyl-3-oxosuccinate [mitochondrion]

1170. 3-methylbutanal transport (r_1599)
   3-methylbutanal [cytoplasm] <-> 3-methylbutanal [extracellular]

1171. 3-methylbutanal transport (r_1600)
   3-methylbutanal [cytoplasm] <-> 3-methylbutanal [mitochondrion]

1172. 3-octaprenyl-4-hydroxybenzoate transport (r_1601)
   3-hexaprenyl-4-hydroxybenzoic acid [cytoplasm] <-> 3-hexaprenyl-4-hydroxybenzoic acid [mitochondrion]

1173. 4-amino-5-hydroxymethyl-2-methylpyrimidine synthetase (r_1603)
   5'-phosphoribosyl-5-aminoimidazole + 2 H+ -> 4-amino-5-hydroxymethyl-2-methylpyrimidine + glycolaldehyde + phosphate  (cytoplasm)
   Genes: THI12

1174. 4-hydroxy-2-oxoglutarate transport (r_1609)
   4-hydroxy-2-oxoglutarate [cytoplasm] <-> 4-hydroxy-2-oxoglutarate [mitochondrion]

1175. 4-hydroxy-2-oxoglutarate transport (r_1610)
   4-hydroxy-2-oxoglutarate [cytoplasm] <-> 4-hydroxy-2-oxoglutarate [peroxisome]

1176. 5'-nucleotidase (AMP) (r_1613)
   AMP + H2O -> adenosine + phosphate  (cytoplasm)
   Genes: Alloascoidea_hylecoeti@Seq_335 or Aspergillus_nidulans@Seq_5734 or Candida_sojae@Seq_2577 or Candida_sojae@Seq_3351 or Candida_tropicalis@Seq_1528 or Candida_tropicalis@Seq_4072 or Cyberlindnera_jadinii@Seq_1872 or Fusarium_graminearum@Seq_4952 or Kuraishia_capsulata@Seq_1117 or Saitoella_complicata@Seq_580 or yHMPu5000034748_Lipomyces_oligophaga@Seq_4095 or yHMPu5000034904_Ogataea_nonfermentans@Seq_2519 or yHMPu5000034932_Kuraishia_ogatae@Seq_5368 or yHMPu5000034952_Citeromyces_siamensis@Seq_1655 or yHMPu5000035688_Cyberlindnera_xylosilytica@Seq_4565

1177. 5-formethyltetrahydrofolate cyclo-ligase (r_1623)
   5-formyltetrahydrofolic acid + ATP -> 5,10-methenyl-THF + ADP + phosphate  (mitochondrion)
   Genes: FAU1

1178. 7,8-diaminononanoate transport (r_1628)
   7,8-diaminononanoate [extracellular] <-> 7,8-diaminononanoate [cytoplasm]

1179. acetylcarnitine transport (r_1638)
   O-acetylcarnitine [peroxisome] -> O-acetylcarnitine [cytoplasm]

1180. ADP transport (r_1644)
   ADP [cytoplasm] <-> ADP [nucleus]

1181. ADP transport (r_1645)
   ADP [cytoplasm] <-> ADP [endoplasmic reticulum]

1182. AMP transport (r_1656)
   AMP [nucleus] <-> AMP [cytoplasm]

1183. ATP diffusion (r_1660)
   ATP [cytoplasm] <-> ATP [nucleus]

1184. ATP transport (r_1661)
   ATP [cytoplasm] <-> ATP [endoplasmic reticulum]

1185. bicarbonate formation (r_1664)
   CO2 + H2O <-> bicarbonate + H+  (mitochondrion)

1186. bicarbonate formation (r_1668)
   CO2 + H2O <-> bicarbonate + H+  (extracellular)

1187. ceramide transport (r_1676)
   ceramide-1 (C24) [Golgi] <-> ceramide-1 (C24) [endoplasmic reticulum]

1188. ceramide-1 hydroxylase (24C) (r_0260), EC 1.-.-.-
   ceramide-1 (C24) + H+ + NADPH + oxygen -> ceramide-2' (C24) + H2O + NADP(+)  (endoplasmic reticulum)
   Genes: SCS7

1189. ceramide-2' (sphinganine:n-C24:0OH) transport (r_1121)
   ceramide-2' (C24) [endoplasmic reticulum] <-> ceramide-2' (C24) [Golgi]

1190. IPC synthase (PI (1-16:0, 2-16:1) ceramide-2' (C24)) (r_3444), EC 2.-.-.-
   ceramide-2' (C24) [Golgi] + 1-phosphatidyl-1D-myo-inositol (1-16:0, 2-16:1) [Golgi membrane] -> inositol-P-ceramide B' (C24) [Golgi] + diglyceride (1-16:0, 2-16:1) [Golgi membrane]
   Genes: KEI1 and AUR1

1191. inositol-P-ceramide B' (C24) [Golgi] SLIME rxn (r_1449)
   inositol-P-ceramide B' (C24) [Golgi] -> 0.910264 inositol-P-ceramide backbone [Golgi] + 0.284483 C18:0 chain [cytoplasm] + 0.368644 C24:0 chain [cytoplasm]
   Note: NOTES: pseudo-reaction part of the SLIMEr formalism (PR #112); units in mg/gDWh

1192. inositol-P-ceramide transport (r_4053)
   inositol-P-ceramide backbone [Golgi] -> inositol-P-ceramide backbone [cytoplasm]
   Note: NOTES: pseudo-reaction part of the SLIMEr formalism (PR #112); units in mg/gDWh

1193. IPC transport (r_1853)
   inositol-P-ceramide B' (C24) [Golgi] <-> inositol-P-ceramide B' (C24) [endoplasmic reticulum]

1194. IPC synthase (PI (1-16:1, 2-16:1) ceramide-2' (C24)) (r_3445), EC 2.-.-.-
   ceramide-2' (C24) [Golgi] + 1-phosphatidyl-1D-myo-inositol (1-16:1, 2-16:1) [Golgi membrane] -> inositol-P-ceramide B' (C24) [Golgi] + diglyceride (1-16:1, 2-16:1) [Golgi membrane]
   Genes: KEI1 and AUR1

1195. IPC synthase (PI (1-18:0, 2-16:1) ceramide-2' (C24)) (r_3446), EC 2.-.-.-
   ceramide-2' (C24) [Golgi] + 1-phosphatidyl-1D-myo-inositol (1-18:0, 2-16:1) [Golgi membrane] -> inositol-P-ceramide B' (C24) [Golgi] + diglyceride (1-18:0, 2-16:1) [Golgi membrane]
   Genes: KEI1 and AUR1

1196. IPC synthase (PI (1-18:1, 2-16:1) ceramide-2' (C24)) (r_3447), EC 2.-.-.-
   ceramide-2' (C24) [Golgi] + 1-phosphatidyl-1D-myo-inositol (1-18:1, 2-16:1) [Golgi membrane] -> inositol-P-ceramide B' (C24) [Golgi] + diglyceride (1-18:1, 2-16:1) [Golgi membrane]
   Genes: KEI1 and AUR1

1197. IPC synthase (PI (1-16:0, 2-18:1) ceramide-2' (C24)) (r_3448), EC 2.-.-.-
   ceramide-2' (C24) [Golgi] + 1-phosphatidyl-1D-myo-inositol (1-16:0, 2-18:1) [Golgi membrane] -> inositol-P-ceramide B' (C24) [Golgi] + diglyceride (1-16:0, 2-18:1) [Golgi membrane]
   Genes: KEI1 and AUR1

1198. IPC synthase (PI (1-16:1, 2-18:1) ceramide-2' (C24)) (r_3449), EC 2.-.-.-
   ceramide-2' (C24) [Golgi] + 1-phosphatidyl-1D-myo-inositol (1-16:1, 2-18:1) [Golgi membrane] -> inositol-P-ceramide B' (C24) [Golgi] + diglyceride (1-16:1, 2-18:1) [Golgi membrane]
   Genes: KEI1 and AUR1

1199. IPC synthase (PI (1-18:0, 2-18:1) ceramide-2' (C24)) (r_3450), EC 2.-.-.-
   ceramide-2' (C24) [Golgi] + 1-phosphatidyl-1D-myo-inositol (1-18:0, 2-18:1) [Golgi membrane] -> inositol-P-ceramide B' (C24) [Golgi] + diglyceride (1-18:0, 2-18:1) [Golgi membrane]
   Genes: KEI1 and AUR1

1200. IPC synthase (PI (1-18:1, 2-18:1) ceramide-2' (C24)) (r_3451), EC 2.-.-.-
   ceramide-2' (C24) [Golgi] + 1-phosphatidyl-1D-myo-inositol (1-18:1, 2-18:1) [Golgi membrane] -> inositol-P-ceramide B' (C24) [Golgi] + diglyceride (1-18:1, 2-18:1) [Golgi membrane]
   Genes: KEI1 and AUR1

1201. ceramide-2' (C24) [Golgi] SLIME rxn (r_4070)
   ceramide-2' (C24) [Golgi] -> 0.668141 ceramide backbone [Golgi] + 0.284483 C18:0 chain [cytoplasm] + 0.368644 C24:0 chain [cytoplasm]
   Note: NOTES: pseudo-reaction part of the SLIMEr formalism (PR #112); units in mg/gDWh

1202. ceramide transport (r_4051)
   ceramide backbone [Golgi] -> ceramide backbone [cytoplasm]
   Note: NOTES: pseudo-reaction part of the SLIMEr formalism (PR #112); units in mg/gDWh

1203. ceramide transport (r_1677)
   ceramide-2 (C24) [Golgi] <-> ceramide-2 (C24) [endoplasmic reticulum]

1204. ceramide-3 synthase (24C) (r_0267), EC 1.-.-.-
   ceramide-2 (C24) + H+ + NADPH + oxygen -> ceramide-3 (C24) + H2O + NADP(+)  (endoplasmic reticulum)
   Genes: SCS7

1205. ceramide-4 synthase (24C) (r_0269), EC 1.-.-.-
   ceramide-3 (C24) + H+ + NADPH + oxygen -> ceramide-4 (C24) + H2O + NADP(+)  (endoplasmic reticulum)
   Genes: SCS7

1206. ceramide transport (r_1678)
   ceramide-4 (C24) [Golgi] <-> ceramide-4 (C24) [endoplasmic reticulum]

1207. ceramide-3 (Phytosphingosine:n-C24:0OH) transport (r_1123)
   ceramide-3 (C24) [endoplasmic reticulum] <-> ceramide-3 (C24) [Golgi]

1208. IPC synthase (PI (1-16:0, 2-16:1) ceramide-3 (C24)) (r_3476), EC 2.-.-.-
   ceramide-3 (C24) [Golgi] + 1-phosphatidyl-1D-myo-inositol (1-16:0, 2-16:1) [Golgi membrane] -> inositol-P-ceramide C (C24) [Golgi] + diglyceride (1-16:0, 2-16:1) [Golgi membrane]
   Genes: KEI1 and AUR1

1209. inositol-P-ceramide C (C24) [Golgi] SLIME rxn (r_1451)
   inositol-P-ceramide C (C24) [Golgi] -> 0.926263 inositol-P-ceramide backbone [Golgi] + 0.284483 C18:0 chain [cytoplasm] + 0.368644 C24:0 chain [cytoplasm]
   Note: NOTES: pseudo-reaction part of the SLIMEr formalism (PR #112); units in mg/gDWh

1210. IPC transport (r_1854)
   inositol-P-ceramide C (C24) [Golgi] <-> inositol-P-ceramide C (C24) [endoplasmic reticulum]

1211. IPC synthase (PI (1-16:1, 2-16:1) ceramide-3 (C24)) (r_3477), EC 2.-.-.-
   ceramide-3 (C24) [Golgi] + 1-phosphatidyl-1D-myo-inositol (1-16:1, 2-16:1) [Golgi membrane] -> inositol-P-ceramide C (C24) [Golgi] + diglyceride (1-16:1, 2-16:1) [Golgi membrane]
   Genes: KEI1 and AUR1

1212. IPC synthase (PI (1-18:0, 2-16:1) ceramide-3 (C24)) (r_3478), EC 2.-.-.-
   ceramide-3 (C24) [Golgi] + 1-phosphatidyl-1D-myo-inositol (1-18:0, 2-16:1) [Golgi membrane] -> inositol-P-ceramide C (C24) [Golgi] + diglyceride (1-18:0, 2-16:1) [Golgi membrane]
   Genes: KEI1 and AUR1

1213. IPC synthase (PI (1-18:1, 2-16:1) ceramide-3 (C24)) (r_3479), EC 2.-.-.-
   ceramide-3 (C24) [Golgi] + 1-phosphatidyl-1D-myo-inositol (1-18:1, 2-16:1) [Golgi membrane] -> inositol-P-ceramide C (C24) [Golgi] + diglyceride (1-18:1, 2-16:1) [Golgi membrane]
   Genes: KEI1 and AUR1

1214. IPC synthase (PI (1-16:0, 2-18:1) ceramide-3 (C24)) (r_3480), EC 2.-.-.-
   ceramide-3 (C24) [Golgi] + 1-phosphatidyl-1D-myo-inositol (1-16:0, 2-18:1) [Golgi membrane] -> inositol-P-ceramide C (C24) [Golgi] + diglyceride (1-16:0, 2-18:1) [Golgi membrane]
   Genes: KEI1 and AUR1